Glyoxylate Metabolism in Beutenbergia cavernae DSM 12333
Subsystem of EMBL GEMs Beutenbergia cavernae DSM 12333, a genome-scale metabolic model of Beutenbergia cavernae DSM 12333. It holds 3 reactions and 2 genes.
The model file names no subsystems; reactions are grouped by the subsystem or pathway that their identifiers have in BiGG, VMH, KEGG or MetaCyc, so a group may be only a fragment of its pathway.

- 2 Glyoxylate + H+ → 2-Hydroxy-3-oxopropanoate + CO2 in the cytosol. Glyoxalate carboligase (EC 4.1.1.47), no gene assigned.
- ATP + (R)-Glycerate → 3-Phospho-D-glycerate + ADP + H+ in the cytosol. Glycerate kinase (EC 2.7.1.31), encoded by WP_015883348.1.
- Glyoxylate + H+ + Nicotinamide adenine dinucleotide - reduced → Glycolate + Nicotinamide adenine dinucleotide in the cytosol. Glycolate dehydrogenase (NAD) (EC 1.1.1.79), encoded by WP_015884584.1.